Organism: Cystobacter ferrugineus. Proteins placed by automatic annotation (unreviewed entries).

Sub-pathway: 7,8-diaminononanoate from 8-amino-7-oxononanoate (SAM route)
Step 1 of 1: adenosylmethionine--8-amino-7-oxononanoate transaminase (EC 2.6.1.62). Genes: bioA (BON30_10235, A0A1L9BG95)
  (8S)-8-amino-7-oxononanoate + S-adenosyl-L-methionine = S-adenosyl-4-methylsulfanyl-2-oxobutanoate + (7R,8S)-7,8-diammoniononanoate [RHEA:16861]

Sub-pathway: biotin from 7,8-diaminononanoate
Step 1 of 2: dethiobiotin synthase (EC 6.3.3.3). Genes: bioD (BON30_43605, A0A1L9AWP5)
  (7R,8S)-7,8-diammoniononanoate + CO2 + ATP = (4R,5S)-dethiobiotin + ADP + phosphate + 3 H(+) [RHEA:15805]
Step 2 of 2: biotin synthase (EC 2.8.1.6). Genes: bioB (BON30_43615, A0A1L9AWQ0)
  (4R,5S)-dethiobiotin + (sulfur carrier)-SH + 2 reduced [2Fe-2S]-[ferredoxin] + 2 S-adenosyl-L-methionine = (sulfur carrier)-H + biotin + 2 5'-deoxyadenosine + 2 L-methionine + 2 oxidized [2Fe-2S]-[ferredoxin] [RHEA:22060]

Not placed at a step:
Member: 8-amino-7-oxononanoate synthase (EC 2.3.1.47). Genes: BON30_43610 (A0A1L9AWM5)
  6-carboxyhexanoyl-[ACP] + L-alanine + H(+) = (8S)-8-amino-7-oxononanoate + holo-[ACP] + CO2 [RHEA:42288]

Pathway: biotin biosynthesis (cofactor biosynthesis) in Cystobacter ferrugineus.
